IgSF CAM signaling - Prunus avium (sweet cherry)
KEGG pathway pavi04517
Organism: Prunus avium (sweet cherry) (Eukaryotes > Plants > Eudicots > Rose family)
The steps and any description are KEGG's general ones. This genome's genes are matched to them by orthology.

Interactions and regulation (reference wiring, genes placed by orthology):
- Key: -> activation, -| inhibition, => induced expression, =| repressed expression, --- binding, -+- dissociation, ..> indirect effect, -/- lost interaction, ... state change.
- 110764715 [WASL] -> ARPC4 group (ARPC4, ARPC3, DIS1, ARP2, ARPC2B, DIS2, 110771188 [ARPC5], 110748147 [ARPC4], 110744499 [ARPC1A_B]) (indirect effect)

Genes:
- 110755890: tubulin alpha chain-like [K07374]
- 110758993: tubulin alpha-3 chain-like isoform X1 [K07374]
- 110760890: tubulin alpha chain-like [K07374]
- 110764603: tubulin alpha chain [K07374]
- 110772074: tubulin alpha chain-like [K07374]
- 110773403: tubulin alpha-3 chain [K07374]
- 110747117: tubulin beta chain-like [K07375]
- 110758028: tubulin beta chain-like [K07375]
- 110760238: tubulin beta chain [K07375]
- 110762307: tubulin beta chain-like [K07375]
- 110767412: tubulin beta chain-like [K07375]
- 110767623: tubulin beta-1 chain [K07375]
- 110770194: tubulin beta-5 chain [K07375]
- 110774378: tubulin beta chain-like [K07375]
- 110750293: dynein light chain 2, cytoplasmic [K10418]
- 110757965: dynein light chain 1, cytoplasmic-like [K10418]
- 110762716: dynein light chain 1, cytoplasmic [K10418]
- 110769456: dynein light chain 1, cytoplasmic [K10418]
- 110769809: dynein light chain LC6, flagellar outer arm-like [K10418]
- 110770164: dynein light chain 2, cytoplasmic-like [K10418]
- 110771272: dynein light chain LC6, flagellar outer arm-like [K10418]
- 110773291: uncharacterized protein LOC110773291 [K10418]
- 110748520: rac-like GTP-binding protein RAC2 [K04392]
- ROP9 (110751156): rac-like GTP-binding protein ARAC7 [K04392]
- 110753757: rac-like GTP-binding protein 5 [K04392]
- 110758693: rac-like GTP-binding protein ARAC1 [K04392]
- 110764167: rac-like GTP-binding protein ARAC4 [K04392]
- 110766890: rac-like GTP-binding protein 3 [K04392]
- 110771263: rac-like GTP-binding protein 5 [K04392]
- 110773183: rac-like GTP-binding protein RAC2 [K04392]
- SK41 (110765669): shaggy-related protein kinase kappa [K03083; EC 2.7.11.26]
- 110764715: vegetative cell wall protein gp1-like [K23612]
- ARP2 (110764447): actin-related protein 2 [K17260]
- DIS1 (110760540): actin-related protein 3 [K18584]
- 110744499: actin-related protein 2/3 complex subunit 1B-like [K05757]
- ARPC2B (110745717): actin-related protein 2/3 complex subunit 2B [K05758]
- DIS2 (110754832): actin-related protein 2/3 complex subunit 2A isoform X1 [K05758]
- ARPC3 (110752560): actin-related protein 2/3 complex subunit 3 isoform X1 [K05756]
- 110748147: actin-related protein 2/3 complex subunit 4-like [K05755]
- ARPC4 (110771039): actin-related protein 2/3 complex subunit 4 [K05755]
- 110771188: actin-related protein 2/3 complex subunit 5A [K05754]
- 110752787: mitogen-activated protein kinase homolog NTF6 [K04371; EC 2.7.11.24]
- 110765519: 3-phosphoinositide-dependent protein kinase 1-like [K06276; EC 2.7.11.1]
- 110753462: afadin- and alpha-actinin-binding protein isoform X1 [K06085]
- MKK6 (110751155): mitogen-activated protein kinase kinase 6 isoform X1 [K04368; EC 2.7.12.2]
